Pathway: Terpenoid backbone biosynthesis - Sutterella faecalis
KEGG pathway sutk00900
Organism: Sutterella faecalis (Prokaryotes > Bacteria > Betaproteobacteria > Sutterella)
Projected from a reference pathway through KEGG orthologs, so not all of it need apply to this organism.
Class: Metabolism > Metabolism of terpenoids and polyketides

C5 isoprenoid biosynthesis, non-mevalonate pathway (module M00096, partly present)
1) D-Glyceraldehyde 3-phosphate + Pyruvate <=> 1-Deoxy-D-xylulose 5-phosphate. Pyruvate + D-Glyceraldehyde 3-phosphate <=> 1-Deoxy-D-xylulose 5-phosphate + CO2 (R05636, EC 2.2.1.7). Catalysed by 1-deoxy-D-xylulose-5-phosphate synthase: FG381_04200.
2) 1-Deoxy-D-xylulose 5-phosphate => 2-C-Methyl-D-erythritol 4-phosphate. 2-C-Methyl-D-erythritol 4-phosphate + NADP+ <=> 1-Deoxy-D-xylulose 5-phosphate + NADPH + H+ (R05688, EC 1.1.1.267). Catalysed by 1-deoxy-D-xylulose-5-phosphate reductoisomerase: FG381_11165.
3) 2-C-Methyl-D-erythritol 4-phosphate => 4-(Cytidine 5'-diphospho)-2-C-methyl-D-erythritol. 2-C-Methyl-D-erythritol 4-phosphate + CTP <=> 4-(Cytidine 5'-diphospho)-2-C-methyl-D-erythritol + Diphosphate (R05633, EC 2.7.7.60). Catalysed by 2-C-methyl-D-erythritol 4-phosphate cytidylyltransferase / 2-C-methyl-D-erythritol 2,4-cyclodiphosphate synthase: FG381_10900.
4) 4-(Cytidine 5'-diphospho)-2-C-methyl-D-erythritol => 2-Phospho-4-(cytidine 5'-diphospho)-2-C-methyl-D-erythritol. 4-(Cytidine 5'-diphospho)-2-C-methyl-D-erythritol + ATP <=> 2-Phospho-4-(cytidine 5'-diphospho)-2-C-methyl-D-erythritol + ADP (R05634, EC 2.7.1.148). Catalysed by 4-diphosphocytidyl-2-C-methyl-D-erythritol kinase: ispE (FG381_07420).
5) 2-Phospho-4-(cytidine 5'-diphospho)-2-C-methyl-D-erythritol => 2-C-Methyl-D-erythritol 2,4-cyclodiphosphate. 2-Phospho-4-(cytidine 5'-diphospho)-2-C-methyl-D-erythritol <=> 2-C-Methyl-D-erythritol 2,4-cyclodiphosphate + CMP (R05637, EC 4.6.1.12). Catalysed by 2-C-methyl-D-erythritol 4-phosphate cytidylyltransferase / 2-C-methyl-D-erythritol 2,4-cyclodiphosphate synthase: FG381_10900.
6) 2-C-Methyl-D-erythritol 2,4-cyclodiphosphate => 1-Hydroxy-2-methyl-2-butenyl 4-diphosphate. 2-C-Methyl-D-erythritol 2,4-cyclodiphosphate + 2 Reduced ferredoxin <=> 1-Hydroxy-2-methyl-2-butenyl 4-diphosphate + H2O + 2 Oxidized ferredoxin (R08689, EC 1.17.7.1). Catalysed by (E)-4-hydroxy-3-methylbut-2-enyl-diphosphate synthase: ispG (FG381_05835). Alternatively: 1-Hydroxy-2-methyl-2-butenyl 4-diphosphate + H2O + Oxidized flavodoxin <=> 2-C-Methyl-D-erythritol 2,4-cyclodiphosphate + Reduced flavodoxin (R10859, EC 1.17.7.3). Catalysed by (E)-4-hydroxy-3-methylbut-2-enyl-diphosphate synthase: ispG.
7) 1-Hydroxy-2-methyl-2-butenyl 4-diphosphate => Isopentenyl diphosphate. 1-Hydroxy-2-methyl-2-butenyl 4-diphosphate + 2 Reduced ferredoxin + 2 H+ <=> Isopentenyl diphosphate + 2 Oxidized ferredoxin + H2O (R05884, EC 1.17.7.4). Catalysed by 4-hydroxy-3-methylbut-2-en-1-yl diphosphate reductase: ispH (FG381_10235).
8) Isopentenyl diphosphate <=> Dimethylallyl diphosphate. Reaction R01123. No gene is listed for this step.

C10-C20 isoprenoid biosynthesis, bacteria (module M00364, partly present)
1) Dimethylallyl diphosphate + Isopentenyl diphosphate => Geranyl diphosphate. Dimethylallyl diphosphate + Isopentenyl diphosphate <=> Diphosphate + Geranyl diphosphate (R01658, EC 2.5.1.1). Catalysed by farnesyl diphosphate synthase: FG381_04205.
2) Geranyl diphosphate + Isopentenyl diphosphate => trans,trans-Farnesyl diphosphate. Geranyl diphosphate + Isopentenyl diphosphate <=> Diphosphate + trans,trans-Farnesyl diphosphate (R02003, EC 2.5.1.10). Catalysed by farnesyl diphosphate synthase: FG381_04205.
3) trans,trans-Farnesyl diphosphate + Isopentenyl diphosphate => Geranylgeranyl diphosphate. Reaction R02061. No gene is listed for this step.

Further reactions
* 1-Hydroxy-2-methyl-2-butenyl 4-diphosphate => Dimethylallyl diphosphate. Dimethylallyl diphosphate + 2 Oxidized ferredoxin + H2O <=> 1-Hydroxy-2-methyl-2-butenyl 4-diphosphate + 2 Reduced ferredoxin + 2 H+ (R08210, EC 1.17.7.4). Catalysed by 4-hydroxy-3-methylbut-2-en-1-yl diphosphate reductase: ispH.
* trans,trans-Farnesyl diphosphate => di-trans,poly-cis-Undecaprenyl diphosphate. trans,trans-Farnesyl diphosphate + 8 Isopentenyl diphosphate <=> di-trans,poly-cis-Undecaprenyl diphosphate + 8 Diphosphate (R06447, EC 2.5.1.31). Catalysed by undecaprenyl diphosphate synthase: uppS (FG381_11125).
* trans,trans-Farnesyl diphosphate => all-trans-Octaprenyl diphosphate. trans,trans-Farnesyl diphosphate + 5 Isopentenyl diphosphate <=> all-trans-Octaprenyl diphosphate + 5 Diphosphate (R09248, EC 2.5.1.90). Catalysed by octaprenyl-diphosphate synthase: FG381_09165.
